A KEGG organism pathway
Organism: Fidelibacter multiformis (Prokaryotes > Bacteria > Fidelibacterota > Fidelibacter)
Derived from the reference map by orthology, which does not show that the pathway is active here.
Only part of this genome's gene assignments is listed here.

## Reactions
  (R)-2-Methylmalate <=> 2-Methylmaleate. (R)-2-Methylmalate <=> 2-Methylmaleate + H2O (R03896, EC 4.2.1.35). Catalysed by 3-isopropylmalate/(R)-2-methylmalate dehydratase large subunit: leuC_1 (FMIA91_09100), leuC_2 (FMIA91_12910).
  2-Methylmaleate <=> D-erythro-3-Methylmalate. 2-Methylmaleate + H2O <=> D-erythro-3-Methylmalate (R03898, EC 4.2.1.35). Catalysed by 3-isopropylmalate/(R)-2-methylmalate dehydratase large subunit: leuC_1, leuC_2.
  D-erythro-3-Methylmalate <=> 2-Oxobutanoate. 2-Oxobutanoate + CO2 + NADH + H+ <=> D-erythro-3-Methylmalate + NAD+ (R00994, EC 1.1.1.85). Catalysed by 3-isopropylmalate dehydrogenase: leuB (FMIA91_09080).
  Pyruvate => (S)-2-Acetolactate. (S)-2-Acetolactate + CO2 <=> 2 Pyruvate (R00226, EC 2.2.1.6). Catalysed by acetolactate synthase I/II/III large subunit: ilvB (FMIA91_09150); acetolactate synthase I/III small subunit: ilvN (FMIA91_09140).
  Itaconate <=> Itaconyl-CoA. ATP + Itaconate + CoA <=> ADP + Orthophosphate + Itaconyl-CoA (R02404, EC 6.2.1.5). Catalysed by succinyl-CoA synthetase alpha subunit: sucD (FMIA91_05070); succinyl-CoA synthetase beta subunit: sucC (FMIA91_05060).

This pathway is C5-Branched dibasic acid metabolism - Fidelibacter multiformis.
KEGG pathway fml00660
Class: Metabolism > Carbohydrate metabolism
